Phytohormone action > brassinosteroid > perception and signal transduction
Manihot esculenta, MapMan bin assignment (MapMan store resource 540)

Identifier: 11.3.2
Parent bin: Phytohormone action > brassinosteroid
Child terms with annotated genes: Phytohormone action > brassinosteroid > perception and signal transduction > receptor complex (22); Phytohormone action > brassinosteroid > perception and signal transduction > protein phosphatase (BSU/BSL) (4); Phytohormone action > brassinosteroid > perception and signal transduction > protein kinase (BIN2) (2); Phytohormone action > brassinosteroid > perception and signal transduction > transcription factor (BES/BZR) (8); Phytohormone action > brassinosteroid > perception and signal transduction > scaffold protein (TTL) (4)

Phytohormone action > brassinosteroid > perception and signal transduction > receptor complex (22):
- LOC110609329 (serine/threonine-protein kinase BSK7)
- LOC110615594 (serine/threonine-protein kinase BSK3)
- LOC110609725 (somatic embryogenesis receptor kinase 1)
- LOC110612579 (BRASSINOSTEROID INSENSITIVE 1-associated receptor kinase 1)
- LOC110615696 (serine/threonine-protein kinase BSK1)
- LOC110606818 (somatic embryogenesis receptor kinase 2)
- LOC110615635 (serine/threonine-protein kinase BSK2)
- LOC110609307 (serine/threonine-protein kinase BSK5)
- LOC110614463 (BRI1 kinase inhibitor 1)
- LOC110616117 (receptor-like protein kinase BRI1-like 3)
- LOC110630072 (protein BRASSINOSTEROID INSENSITIVE 1)
- LOC110628076 (somatic embryogenesis receptor kinase 2)
- LOC110606580 (serine/threonine-protein kinase BSK1)
- manes.15g139300
- LOC110627321 (systemin receptor SR160)
- LOC110627598 (serine/threonine-protein kinase BSK7)
- LOC110604595 (serine/threonine-protein kinase BRI1-like 2)
- LOC110626542 (serine/threonine-protein kinase BSK1)
- LOC110624278 (receptor-like protein kinase BRI1-like 3)
- LOC110606476 (BRI1 kinase inhibitor 1)
- LOC110617899 (serine/threonine-protein kinase BSK5)
- LOC110623420 (serine/threonine-protein kinase BSK6)

Phytohormone action > brassinosteroid > perception and signal transduction > protein phosphatase (BSU/BSL) (4):
LOC110625727 LOC110615608 LOC110613048 LOC110612018

Phytohormone action > brassinosteroid > perception and signal transduction > protein kinase (BIN2) (2):
LOC110605357, LOC110608364

Phytohormone action > brassinosteroid > perception and signal transduction > transcription factor (BES/BZR) (8):
LOC110602867, LOC110602264, manes.08g096400, LOC110604989, LOC110611360, LOC110615473, LOC110606884, LOC110630008

Phytohormone action > brassinosteroid > perception and signal transduction > scaffold protein (TTL) (4):
LOC110620875, LOC110609230, LOC110612010, LOC110602409
